A KEGG organism pathway
Organism: Brevibacillus aydinogluensis (Prokaryotes > Bacteria > Bacilli > Brevibacillus)
Genes are placed on KEGG's reference pathway by orthology. The organism may not use every step.
Only part of this genome's gene assignments is listed here.

Reaction sequence 1
Step 1: GTP => Formamidopyrimidine nucleoside triphosphate. GTP + H2O <=> Formamidopyrimidine nucleoside triphosphate (R00428, EC 3.5.4.16). Catalysed by GTP cyclohydrolase IA: folE (BSPP4475_11065).
Step 2: Formamidopyrimidine nucleoside triphosphate => 2,5-Diaminopyrimidine nucleoside triphosphate. Formamidopyrimidine nucleoside triphosphate + H2O <=> 2,5-Diaminopyrimidine nucleoside triphosphate + Formate (R05046, EC 3.5.4.16). Catalysed by GTP cyclohydrolase IA: folE.
Step 3: 2,5-Diaminopyrimidine nucleoside triphosphate <=> 2,5-Diamino-6-(5'-triphosphoryl-3',4'-trihydroxy-2'-oxopentyl)-amino-4-oxopyrimidine (R05048, EC 3.5.4.16). Catalysed by GTP cyclohydrolase IA: folE.
Step 4: 2,5-Diamino-6-(5'-triphosphoryl-3',4'-trihydroxy-2'-oxopentyl)-amino-4-oxopyrimidine => 7,8-Dihydroneopterin 3'-triphosphate. 7,8-Dihydroneopterin 3'-triphosphate + H2O <=> 2,5-Diamino-6-(5'-triphosphoryl-3',4'-trihydroxy-2'-oxopentyl)-amino-4-oxopyrimidine (R04639, EC 3.5.4.16). Catalysed by GTP cyclohydrolase IA: folE.
Step 5: 7,8-Dihydroneopterin 3'-triphosphate => 6-Carboxy-5,6,7,8-tetrahydropterin. 7,8-Dihydroneopterin 3'-triphosphate + H2O <=> 6-Carboxy-5,6,7,8-tetrahydropterin + Acetaldehyde + Triphosphate (R09959, EC 4.1.2.50). Catalysed by 6-pyruvoyltetrahydropterin/6-carboxytetrahydropterin synthase: queD (BSPP4475_04110).
Step 6: 6-Carboxy-5,6,7,8-tetrahydropterin => 7-Carboxy-7-carbaguanine. 6-Carboxy-5,6,7,8-tetrahydropterin <=> 7-Carboxy-7-carbaguanine + Ammonia (R10002, EC 4.3.99.3). Catalysed by 7-carboxy-7-deazaguanine synthase: queE (BSPP4475_04105).
Step 7: 7-Carboxy-7-carbaguanine => 7-Cyano-7-carbaguanine. 2 ATP + Ammonia + 7-Carboxy-7-carbaguanine <=> 2 AMP + 2 Diphosphate + 7-Cyano-7-carbaguanine (R09978, EC 6.3.4.20). Catalysed by 7-cyano-7-deazaguanine synthase: queC (BSPP4475_04115).
Step 8: 7-Cyano-7-carbaguanine => 7-Aminomethyl-7-carbaguanine. 7-Aminomethyl-7-carbaguanine + 2 NADP+ <=> 7-Cyano-7-carbaguanine + 2 NADPH + 2 H+ (R07605, EC 1.7.1.13). Catalysed by 7-cyano-7-deazaguanine reductase: queF (BSPP4475_04100).

Reaction sequence 2
Step 1: GTP => (8S)-3',8-Cyclo-7,8-dihydroguanosine 5'-triphosphate. GTP + S-Adenosyl-L-methionine + Reduced acceptor <=> (8S)-3',8-Cyclo-7,8-dihydroguanosine 5'-triphosphate + 5'-Deoxyadenosine + L-Methionine + Acceptor (R09394, EC 4.1.99.22). Catalysed by GTP 3',8-cyclase: moaA (BSPP4475_14845).
Step 2: (8S)-3',8-Cyclo-7,8-dihydroguanosine 5'-triphosphate => Precursor Z. (8S)-3',8-Cyclo-7,8-dihydroguanosine 5'-triphosphate + H2O <=> Precursor Z + Diphosphate (R11372, EC 4.6.1.17). Catalysed by cyclic pyranopterin monophosphate synthase: moaC (BSPP4475_05040).
Step 3: Precursor Z => Molybdopterin. Precursor Z + 2 Thiocarboxy-[sulfur-carrier protein] <=> Molybdopterin + 2 Sulfur-carrier protein (R09395, EC 2.8.1.12). Catalysed by molybdopterin synthase catalytic subunit: moaD (BSPP4475_05035).
Step 4: Molybdopterin => Adenylated molybdopterin. ATP + Molybdopterin <=> Diphosphate + Adenylated molybdopterin (R09726, EC 2.7.7.75). Catalysed by molybdopterin adenylyltransferase: BSPP4475_14775; molybdopterin adenylyltransferase: moaB (BSPP4475_18505).
Step 5: Adenylated molybdopterin => Molybdoenzyme molybdenum cofactor. Adenylated molybdopterin + Molybdate <=> Molybdoenzyme molybdenum cofactor + AMP + H2O (R09735, EC 2.10.1.1). Catalysed by molybdopterin molybdotransferase: BSPP4475_16580.

Reaction sequence 3 (genes listed for only part of it)
Step 1: GTP => Formamidopyrimidine nucleoside triphosphate. Reaction R00428 (folE), as in step 1 of reaction sequence 1.
Step 2: Formamidopyrimidine nucleoside triphosphate => 2,5-Diaminopyrimidine nucleoside triphosphate. Reaction R05046 (folE), as in step 2 of reaction sequence 1.
Step 3: 2,5-Diaminopyrimidine nucleoside triphosphate => 2,5-Diamino-6-(5'-triphosphoryl-3',4'-trihydroxy-2'-oxopentyl)-amino-4-oxopyrimidine. Reaction R05048 (folE), as in step 3 of reaction sequence 1.
Step 4: 2,5-Diamino-6-(5'-triphosphoryl-3',4'-trihydroxy-2'-oxopentyl)-amino-4-oxopyrimidine => 7,8-Dihydroneopterin 3'-triphosphate. Reaction R04639 (folE), as in step 4 of reaction sequence 1.
Step 5: 7,8-Dihydroneopterin 3'-triphosphate => Dihydroneopterin phosphate. Reaction R04638.
Step 6: Dihydroneopterin phosphate => 7,8-Dihydroneopterin. Reaction R04621.
Step 7: 7,8-Dihydroneopterin => 6-(Hydroxymethyl)-7,8-dihydropterin. 7,8-Dihydroneopterin <=> Glycolaldehyde + 6-(Hydroxymethyl)-7,8-dihydropterin (R03504, EC 4.1.2.25). Catalysed by 7,8-dihydroneopterin aldolase/epimerase/oxygenase: folB (BSPP4475_19875).
Step 8: 6-(Hydroxymethyl)-7,8-dihydropterin => 6-Hydroxymethyl-7,8-dihydropterin diphosphate. ATP + 6-(Hydroxymethyl)-7,8-dihydropterin <=> AMP + 6-Hydroxymethyl-7,8-dihydropterin diphosphate (R03503, EC 2.7.6.3). Catalysed by 2-amino-4-hydroxy-6-hydroxymethyldihydropteridine diphosphokinase: folK (BSPP4475_19870).
Step 9: From the product of step 7: 6-(Hydroxymethyl)-7,8-dihydropterin => Dihydropteroate. 6-(Hydroxymethyl)-7,8-dihydropterin + 4-Aminobenzoate <=> Dihydropteroate + H2O (R03066, EC 2.5.1.15). Catalysed by dihydropteroate synthase: folP (BSPP4475_19880).
Step 10: From the product of step 8: 6-Hydroxymethyl-7,8-dihydropterin diphosphate => Dihydropteroate. 6-Hydroxymethyl-7,8-dihydropterin diphosphate + 4-Aminobenzoate <=> Diphosphate + Dihydropteroate (R03067, EC 2.5.1.15). Catalysed by dihydropteroate synthase: folP.
Step 11: Dihydropteroate => Dihydrofolate. ATP + Dihydropteroate + L-Glutamate <=> ADP + Orthophosphate + Dihydrofolate (R02237, EC 6.3.2.12, 6.3.2.17). Catalysed by dihydrofolate synthase / folylpolyglutamate synthase: BSPP4475_14000.
Step 12: Dihydrofolate <=> Tetrahydrofolate. Tetrahydrofolate + NAD+ <=> Dihydrofolate + NADH + H+ (R00936, EC 1.5.1.3). Catalysed by dihydrofolate reductase: BSPP4475_04580. Alternatively: Tetrahydrofolate + NADP+ <=> Dihydrofolate + NADPH + H+ (R00939, EC 1.5.1.3). Catalysed by dihydrofolate reductase: BSPP4475_04580.

Further reactions
* GTP => 2,5-Diamino-6-(5-phospho-D-ribosylamino)pyrimidin-4(3H)-one. GTP + 4 H2O <=> Formate + 2,5-Diamino-6-(5-phospho-D-ribosylamino)pyrimidin-4(3H)-one + 2 Orthophosphate (R00425, EC 3.5.4.25). Catalysed by 3,4-dihydroxy 2-butanone 4-phosphate synthase / GTP cyclohydrolase II: BSPP4475_03700.
* 7,8-Dihydroneopterin 3'-triphosphate => 6-Pyruvoyltetrahydropterin. 7,8-Dihydroneopterin 3'-triphosphate <=> 6-Pyruvoyltetrahydropterin + Triphosphate (R04286, EC 4.2.3.12). Catalysed by 6-pyruvoyltetrahydropterin/6-carboxytetrahydropterin synthase: queD.
* 7,8-Dihydroneopterin => 7,8-Dihydroxanthopterin. 7,8-Dihydroneopterin + Oxygen <=> 7,8-Dihydroxanthopterin + Formate + Glycolaldehyde (R11037, EC 1.13.11.81). Catalysed by 7,8-dihydroneopterin aldolase/epimerase/oxygenase: folB.
* 7,8-Dihydroneopterin <=> 7,8-Dihydromonapterin (R11073, EC 5.1.99.8). Catalysed by 7,8-dihydroneopterin aldolase/epimerase/oxygenase: folB.
* Dihydrofolate <=> Folate. Dihydrofolate + NAD+ <=> Folate + NADH + H+ (R02235, EC 1.5.1.3). Catalysed by dihydrofolate reductase: BSPP4475_04580.
* Folate => Tetrahydrofolate. Tetrahydrofolate + 2 NAD+ <=> Folate + 2 NADH + 2 H+ (R00937, EC 1.5.1.3). Catalysed by dihydrofolate reductase: BSPP4475_04580.
* Tetrahydrofolate <=> THF-L-glutamate. ATP + Tetrahydrofolate + L-Glutamate <=> ADP + Orthophosphate + THF-L-glutamate (R00942, EC 6.3.2.17). Catalysed by dihydrofolate synthase / folylpolyglutamate synthase: BSPP4475_14000.
* Folate => Tetrahydrofolate. Tetrahydrofolate + 2 NADP+ <=> Folate + 2 NADPH + 2 H+ (R00940, EC 1.5.1.3). Catalysed by dihydrofolate reductase: BSPP4475_04580.
* Dihydrofolate <=> Folate. Dihydrofolate + NADP+ <=> Folate + NADPH + H+ (R02236, EC 1.5.1.3). Catalysed by dihydrofolate reductase: BSPP4475_04580.
* Tetrahydrobiopterin => 4a-Hydroxytetrahydrobiopterin. L-Phenylalanine + Tetrahydrobiopterin + Oxygen <=> L-Tyrosine + 4a-Hydroxytetrahydrobiopterin (R07211, EC 1.14.16.1). Catalysed by phenylalanine-4-hydroxylase: BSPP4475_09890.
* 4a-Hydroxytetrahydrobiopterin => Dihydrobiopterin. 4a-Hydroxytetrahydrobiopterin <=> Dihydrobiopterin + H2O (R04734, EC 4.2.1.96). Catalysed by 4a-hydroxytetrahydrobiopterin dehydratase: BSPP4475_12610.
* 7,8-Dihydrobiopterin => Tetrahydrobiopterin. Tetrahydrobiopterin + NADP+ <=> 7,8-Dihydrobiopterin + NADPH + H+ (R11765, EC 1.5.1.3). Catalysed by dihydrofolate reductase: BSPP4475_04580.
* 4-Amino-4-deoxychorismate => 4-Aminobenzoate. 4-Amino-4-deoxychorismate <=> 4-Aminobenzoate + Pyruvate (R05553, EC 4.1.3.38). Catalysed by 4-amino-4-deoxychorismate lyase: pabC (BSPP4475_19885).
* Chorismate => 4-Amino-4-deoxychorismate. Chorismate + 2 L-Glutamine + H2O <=> 4-Amino-4-deoxychorismate + 2 L-Glutamate + Ammonia (R12939, EC 2.6.1.123). Catalysed by 4-amino-4-deoxychorismate synthase (2-amino-4-deoxychorismate-forming) component II: pabA (BSPP4475_19900); 4-amino-4-deoxychorismate synthase (2-amino-4-deoxychorismate-forming) component I: BSPP4475_19905.
* THF-polyglutamate <=> THF-polyglutamate. ATP + THF-polyglutamate(n) + L-Glutamate <=> ADP + Orthophosphate + THF-polyglutamate(n+1) (R04241, EC 6.3.2.17). Catalysed by dihydrofolate synthase / folylpolyglutamate synthase: BSPP4475_14000.

This pathway is Folate biosynthesis - Brevibacillus aydinogluensis.
KEGG pathway bayd00790
Class: Metabolism > Metabolism of cofactors and vitamins

Modules complete in this genome
* Molybdenum cofactor biosynthesis, GTP => molybdenum cofactor (M00880)
* PreQ1 biosynthesis, GTP => 7-Aminomethyl-7-deazaguanine (M00988)
